Organism: Drechslerella stenobrocha 248. Proteins placed by automatic annotation (unreviewed entries).

Member: phosphatidylethanolamine N-methyltransferase (EC 2.1.1.17). Genes: DRE_01882 (W7IHE2)
  a 1,2-diacyl-sn-glycero-3-phosphoethanolamine + S-adenosyl-L-methionine = a 1,2-diacyl-sn-glycero-3-phospho-N-methylethanolamine + S-adenosyl-L-homocysteine + H(+) [RHEA:11164]
Member: phosphatidyl-N-methylethanolamine N-methyltransferase (EC 2.1.1.71). Genes: DRE_01334 (W7HVB4)
  a 1,2-diacyl-sn-glycero-3-phospho-N,N-dimethylethanolamine + S-adenosyl-L-methionine = a 1,2-diacyl-sn-glycero-3-phosphocholine + S-adenosyl-L-homocysteine + H(+) [RHEA:32739]
  a 1,2-diacyl-sn-glycero-3-phospho-N-methylethanolamine + S-adenosyl-L-methionine = a 1,2-diacyl-sn-glycero-3-phospho-N,N-dimethylethanolamine + S-adenosyl-L-homocysteine + H(+) [RHEA:32735]

Pathway: phosphatidylcholine biosynthesis (phospholipid metabolism) in Drechslerella stenobrocha 248.
